Organism: Petunia axillaris
Source: MapMan bin assignment (PLAZA 5.0)

Genes assigned to this bin (2):
- Peaxi162Scf00102g01354
- Peaxi162Scf00620g00056

MapMan bin: Photosynthesis > photophosphorylation > cyclic electron flow > PGR5-PGRL1 complex > component PGRL1
Identifier: 1.1.6.1.2
Parent bin: Photosynthesis > photophosphorylation > cyclic electron flow > PGR5-PGRL1 complex
